Menaquinone biosynthesis in Aeoliella mucimassa

Class: Quinol/quinone metabolism. Proteins placed by automatic annotation (unreviewed entries).

Sub-pathway: menaquinol from 1,4-dihydroxy-2-naphthoate
Step 2 of 2: demethylmenaquinone methyltransferase (EC 2.1.1.163). Genes: ubiE_1 (Pan181_05960, A0A518AI68)
  a 2-demethylmenaquinol + S-adenosyl-L-methionine = a menaquinol + S-adenosyl-L-homocysteine + H(+) [RHEA:42640]

Not placed at a step:
Member: aminodeoxyfutalosine synthase (EC 2.5.1.120). Genes: mqnE_1 (Pan181_05860, A0A518AI56)
  3-[(1-carboxyvinyl)-oxy]benzoate + S-adenosyl-L-methionine + H2O = 6-amino-6-deoxyfutalosine + hydrogencarbonate + L-methionine + H(+) [RHEA:33075]
Member: cyclic dehypoxanthinyl futalosine synthase (EC 1.21.98.1). Genes: mqnE_2 (Pan181_26780, A0A518AP12)
  dehypoxanthine futalosine + S-adenosyl-L-methionine = cyclic dehypoxanthinylfutalosinate + 5'-deoxyadenosine + L-methionine + H(+) [RHEA:33083]
Member: 5,8-dihydroxy-2-naphthoate synthase (EC 4.1.99.29). Genes: mqnD (Pan181_38450, A0A518ASD9)
  cyclic dehypoxanthinylfutalosinate = 1,4-dihydroxy-6-naphthoate + dihydroxyacetone [RHEA:33087]
Member: chorismate dehydratase (EC 4.2.1.151). Genes: mqnA (Pan181_26770, A0A518AP15)
  chorismate = 3-[(1-carboxyvinyl)-oxy]benzoate + H2O [RHEA:40051]
